Organism: Serratia ficaria. Proteins placed by automatic annotation (unreviewed entries).

Sub-pathway: (R,R)-butane-2,3-diol from pyruvate
Step 2 of 3: acetolactate decarboxylase (EC 4.1.1.5). Genes: aldB_2 (SAMEA4384070_03564, A0A240C7M4)
  (2S)-2-acetolactate + H(+) = (R)-acetoin + CO2 [RHEA:21580]

Pathway: (R,R)-butane-2,3-diol biosynthesis (polyol metabolism) in Serratia ficaria.
